Vancomycin resistance - Thioflavicoccus mobilis
KEGG pathway tmb01502
Organism: Thioflavicoccus mobilis (Prokaryotes > Bacteria > other Gammaproteobacteria > Thioflavicoccus)
Derived from the reference map by orthology, which does not show that the pathway is active here.
Class: Human Diseases > Drug resistance: antimicrobial

Genes:
  Thimo_1865: D-alanyl-D-alanine dipeptidase [K08641; EC 3.4.13.22]
  Thimo_3711: ATP-grasp enzyme, D-alanine-D-alanine ligase [K01921; EC 6.3.2.4]
  Thimo_3108: D-alanine--D-alanine ligase [K01921; EC 6.3.2.4]
  Thimo_1514: alanine racemase [K01775; EC 5.1.1.1]
  Thimo_3115: UDP-N-acetylmuramoyl-tripeptide--D-alanyl-D-alanine ligase [K01929; EC 6.3.2.10]
  Thimo_3114: phospho-N-acetylmuramoyl-pentapeptide-transferase [K01000; EC 2.7.8.13]
  Thimo_3111: undecaprenyldiphospho-muramoylpentapeptide beta-N-acetylglucosaminyltransferase [K02563; EC 2.4.1.227]
